Thiamine biosynthesis in Pukyongiella litopenaei SH-1

Genome GCF_003008555.2 (Alphaproteobacteria); 7 of 11 orthologous groups present.

- ThiC, 4-amino-2-methyl-5-hydroxymethylpyrimidine (HMP) synthase ThiC (COG0422; EC 4.1.99.17): C6Y53_RS14230 (WP_106473029.1, 595 aa)
- ThiD, Hydroxymethylpyrimidine/phosphomethylpyrimidine kinase (COG0351; EC 2.7.1.49;EC 2.7.4.7): C6Y53_RS14200 (WP_106473024.1, 257 aa)
- ThiS, Sulfur carrier protein ThiS (COG2104): C6Y53_RS14220 (WP_106473028.1, 65 aa)
- ThiE, Thiamine monophosphate synthase (COG0352; EC 2.5.1.3): C6Y53_RS01240 (WP_106470779.1, 206 aa), C6Y53_RS14210 (WP_106473026.1, 203 aa)
- ThiG, Thiazole synthase ThiGH, ThiG subunit (COG2022; EC 2.8.1.10): C6Y53_RS14215 (WP_106473027.1, 252 aa)
- ThiH, 2-iminoacetate synthase ThiH (COG1060; EC 4.1.99.19): C6Y53_RS09715 (WP_244614985.1, 420 aa), C6Y53_RS09720 (WP_106472259.1, 371 aa)
- ThiN, Thiamine pyrophosphokinase (COG1564; EC 2.7.6.2): C6Y53_RS04155 (WP_106471277.1, 227 aa)
Not found in this genome: ThiI (COG0301), ThiL (COG0611), ThiM (COG2145), ThiR (COG1992)
